Glyoxylate cycle in Streptomyces violaceusniger

Class: Carbohydrate metabolism. Proteins placed by automatic annotation (unreviewed entries).

Sub-pathway: (S)-malate from isocitrate
Step 2 of 2: malate synthase (EC 2.3.3.9). Genes: SVIO_080780 (A0A4D4L8M7)
  glyoxylate + acetyl-CoA + H2O = (S)-malate + CoA + H(+) [RHEA:18181]
